Organism: Novosphingobium umbonatum. Proteins placed by automatic annotation (unreviewed entries).

Sub-pathway: chorismate from D-erythrose 4-phosphate and phosphoenolpyruvate
Step 2 of 7: 3-dehydroquinate synthase (EC 4.2.3.4). Genes: aroB (EOE18_15630, A0A3S2V4W7)
  7-phospho-2-dehydro-3-deoxy-D-arabino-heptonate = 3-dehydroquinate + phosphate [RHEA:21968]
Step 3 of 7: 3-dehydroquinate dehydratase (EC 4.2.1.10). Genes: aroQ (EOE18_17055, A0A3S2UQU7), aroQ (EOE18_07300, A0A437N7T9)
  3-dehydroquinate = 3-dehydroshikimate + H2O [RHEA:21096]
Step 4 of 7: shikimate dehydrogenase (NADP(+)) (EC 1.1.1.25). Genes: aroE (EOE18_09820, A0A3S2X3T7)
  shikimate + NADP(+) = 3-dehydroshikimate + NADPH + H(+) [RHEA:17737]
Step 5 of 7: shikimate kinase (EC 2.7.1.71). Genes: aroK (EOE18_15635, A0A3S2X1W1)
  shikimate + ATP = 3-phosphoshikimate + ADP + H(+) [RHEA:13121]
Step 6 of 7: 3-phosphoshikimate 1-carboxyvinyltransferase (EC 2.5.1.19). Genes: aroA (EOE18_14290, A0A437N1E1)
  3-phosphoshikimate + phosphoenolpyruvate = 5-O-(1-carboxyvinyl)-3-phosphoshikimate + phosphate [RHEA:21256]
Step 7 of 7: chorismate synthase (EC 4.2.3.5). Genes: aroC (EOE18_03600, A0A3S2VFT3)
  5-O-(1-carboxyvinyl)-3-phosphoshikimate = chorismate + phosphate [RHEA:21020]

Pathway: chorismate biosynthesis (metabolic intermediate biosynthesis) in Novosphingobium umbonatum.
